Organism: Erigeron canadensis
Source: MapMan bin assignment (PLAZA 5.0)

SAM-dependent carboxyl methyltransferase (2):
ECA247G1610 ECA247G2613

Jasmonoyl-amino synthetase (4):
ECA234G1578, ECA234G1884, ECA234G2560, ECA236G1824

Jasmonoyl-amino carboxylase (2):
ECA233G2992, ECA248G2081

Jasmonoyl-amino hydroxylase (3):
ECA246G0567, ECA247G1767, ECA247G3147

MapMan bin: Phytohormone action > jasmonic acid > conjugation and degradation
Identifier: 11.7.3
Parent bin: Phytohormone action > jasmonic acid
Child terms with annotated genes: Phytohormone action > jasmonic acid > conjugation and degradation > SAM-dependent carboxyl methyltransferase (2); Phytohormone action > jasmonic acid > conjugation and degradation > jasmonoyl-amino acid synthetase (JAR1) (4); Phytohormone action > jasmonic acid > conjugation and degradation > jasmonoyl-amino acid carboxylase (2); Phytohormone action > jasmonic acid > conjugation and degradation > jasmonoyl-amino acid hydroxylase (3)
